Organism: Digitaria exilis
Source: MapMan bin assignment (PLAZA 5.0)

Molybdenum cofactor biosynthesis (20):
Dexi4B01G0005600, Dexi7A01G0008860, Dexi4A01G0020440, Dexi1A01G0003710, Dexi7B01G0022470, DexiUA01G0024180, Dexi4B01G0019860, DexiUA01G0018410, Dexi7B01G0015400, Dexi9B01G0046160, Dexi1B01G0016110, Dexi7B01G0009770, Dexi4A01G0005220, Dexi1B01G0003730, Dexi1B01G0003970, Dexi1A01G0017260, DexiUA01G0024190, Dexi6A01G0012740, Dexi7A01G0014520, Dexi6B01G0010930

FMN/FAD biosynthesis (20):
Dexi1A01G0006280, Dexi1A01G0013920, Dexi1A01G0017920, Dexi1B01G0013150, Dexi1B01G0016750, Dexi2A01G0025480, Dexi2B01G0024080, Dexi3A01G0021740, Dexi3B01G0022320, Dexi3B01G0033150, Dexi6A01G0016080, Dexi7A01G0011290, Dexi7B01G0012090, Dexi8B01G0008570, Dexi9A01G0004880, Dexi9A01G0021400, Dexi9A01G0049030, Dexi9B01G0004650, Dexi9B01G0048480, DexiUA01G0002660

Iron-sulfur cluster assembly machinery (75):
Dexi1A01G0012630, Dexi1A01G0012820, Dexi1B01G0011430, Dexi1B01G0012130, Dexi2A01G0004660, Dexi2A01G0004670, Dexi2A01G0008800, Dexi2A01G0018560, Dexi2A01G0018700, Dexi2A01G0021660, Dexi2A01G0026280, Dexi2A01G0033210, Dexi2B01G0004180, Dexi2B01G0004190, Dexi2B01G0008000, Dexi2B01G0017380, Dexi2B01G0017500, Dexi2B01G0020220, Dexi2B01G0024910, Dexi2B01G0032040, Dexi3A01G0004510, Dexi3A01G0012030, Dexi3A01G0016150, Dexi3A01G0028490, Dexi3B01G0004540,
Dexi3B01G0012160, Dexi3B01G0016460, Dexi3B01G0029460, Dexi3B01G0030570, Dexi4A01G0002290, Dexi4A01G0006890, Dexi4A01G0022070, Dexi4A01G0022120, Dexi4B01G0002400, Dexi4B01G0007230, Dexi4B01G0021290, Dexi4B01G0021320, Dexi5A01G0007910, Dexi5A01G0010130, Dexi5A01G0022380, Dexi5A01G0026040, Dexi5A01G0029200, Dexi5A01G0031410, Dexi5B01G0008420, Dexi5B01G0010450, Dexi5B01G0022620, Dexi5B01G0025590, Dexi5B01G0026330, Dexi5B01G0029410, Dexi5B01G0031640,
Dexi5B01G0033660, Dexi6A01G0011300, Dexi6B01G0009380, Dexi7A01G0017480, Dexi7A01G0022800, Dexi7B01G0018170, Dexi7B01G0023510, Dexi8A01G0005500, Dexi8B01G0004660, Dexi9A01G0008860, Dexi9A01G0018260, Dexi9A01G0036810, Dexi9A01G0036840, Dexi9A01G0037500, Dexi9B01G0006540, Dexi9B01G0008460, Dexi9B01G0012440, Dexi9B01G0035500, Dexi9B01G0036350, Dexi9B01G0039990, DexiUA01G0005150, DexiUA01G0015800, DexiUA01G0017230, DexiUA01G0025990, DexiUA01G0026010

Tetrapyrrol biosynthesis (47):
Dexi5B01G0021220, Dexi1B01G0012110, Dexi6B01G0008030, Dexi1B01G0017450, DexiUA01G0014300, Dexi5B01G0013760, Dexi1A01G0005410, Dexi1A01G0017240, Dexi3A01G0028230, Dexi4A01G0016750, Dexi5A01G0013640, DexiUA01G0024540, Dexi1A01G0012790, Dexi1B01G0005130, Dexi6A01G0009300, Dexi9B01G0035170, Dexi5B01G0020800, Dexi1B01G0001610, Dexi9B01G0044240, DexiUA01G0013850, Dexi2B01G0013310, Dexi9B01G0032210, Dexi9B01G0018580, Dexi7B01G0019100, Dexi9A01G0033380,
Dexi6A01G0007710, Dexi9A01G0019060, Dexi5B01G0016810, Dexi5A01G0038720, Dexi5A01G0021140, Dexi3B01G0020810, Dexi1B01G0016090, Dexi3B01G0029100, Dexi3A01G0020300, Dexi5A01G0020720, Dexi1A01G0001690, Dexi4A01G0021870, Dexi1A01G0012800, Dexi9A01G0036490, Dexi1B01G0005120, Dexi2A01G0014320, Dexi5B01G0038480, Dexi5A01G0016500, Dexi1A01G0005390, Dexi4B01G0016560, Dexi6B01G0006440, Dexi1A01G0018810

Chlorophyll (54):
Dexi7A01G0020910, Dexi9A01G0022970, Dexi9B01G0024660, Dexi6B01G0011390, Dexi1A01G0029320, Dexi9B01G0013710, Dexi5A01G0039580, Dexi7B01G0000940, Dexi6B01G0020320, Dexi3A01G0023640, Dexi6A01G0013270, Dexi5B01G0012350, Dexi9A01G0025250, Dexi5B01G0013420, Dexi3B01G0004090, Dexi2B01G0022800, Dexi8B01G0008040, Dexi7B01G0013360, Dexi4B01G0002980, Dexi7B01G0024750, Dexi2A01G0012370, Dexi7A01G0023100, DexiUA01G0014820, Dexi9A01G0024090, Dexi9A01G0014900,
Dexi7A01G0024230, Dexi9B01G0003700, Dexi9B01G0022440, Dexi1B01G0026140, Dexi2A01G0016540, Dexi7B01G0021590, Dexi2A01G0024140, Dexi5A01G0012020, Dexi9B01G0024050, Dexi9A01G0024110, Dexi7A01G0012600, Dexi9B01G0024020, Dexi2B01G0011590, Dexi3B01G0024380, Dexi5A01G0001430, Dexi4A01G0002050, Dexi8A01G0009170, Dexi7B01G0023820, Dexi5A01G0039410, Dexi2B01G0015580, Dexi4A01G0002770, Dexi9B01G0018960, Dexi9A01G0004010, Dexi5B01G0039080, Dexi4B01G0002180,
Dexi5A01G0013160, Dexi7A01G0000220, Dexi5B01G0039250, Dexi9A01G0047130

Phylloquinone biosynthesis (23):
Dexi1A01G0018550, Dexi1B01G0017240, Dexi2A01G0015850, Dexi2B01G0014840, Dexi3A01G0010550, Dexi3A01G0010560, Dexi3A01G0036660, Dexi3B01G0010730, Dexi3B01G0010740, Dexi3B01G0038520, Dexi5A01G0022390, Dexi5B01G0022630, Dexi6A01G0002720, Dexi6B01G0002630, Dexi7B01G0012680, Dexi9A01G0012820, Dexi9A01G0044680, Dexi9B01G0015630, Dexi9B01G0043950, DexiUA01G0001210, DexiUA01G0010400, DexiUA01G0016770, MENG

Lipoic acid biosynthesis (6):
Dexi3A01G0034120, Dexi3B01G0035820, Dexi7A01G0008550, Dexi7B01G0009400, Dexi9A01G0037280, Dexi9B01G0036060

Thiamine pyrophosphate biosynthesis (18):
DexiUA01G0000400, Dexi3A01G0005260, Dexi3B01G0005260, Dexi3B01G0026750, Dexi5A01G0037740, Dexi6B01G0020690, Dexi5B01G0037600, DexiUA01G0026150, Dexi5A01G0015640, Dexi5B01G0015700, DexiUA01G0017870, DexiUA01G0009240, Dexi9A01G0013430, Dexi3A01G0005270, Dexi9B01G0015090, Dexi3A01G0026080, Dexi5B01G0015850, Dexi6A01G0021660

S-adenosyl methionine (SAM) cycle (6):
Dexi1A01G0023620, Dexi3A01G0010410, Dexi3B01G0010590, Dexi3B01G0002960, Dexi3A01G0002910, Dexi1B01G0022670

A biosynthesis (23):
Dexi5A01G0015580 Dexi6A01G0005690 Dexi5B01G0001160 Dexi1B01G0003240 Dexi5A01G0001300 Dexi4B01G0007790 Dexi2B01G0004360 Dexi5B01G0001150 Dexi2A01G0004880 Dexi1A01G0018080 Dexi5A01G0001290 Dexi2B01G0022870 Dexi5A01G0003040 Dexi5B01G0015780 Dexi1B01G0017000 Dexi4A01G0007470 Dexi9B01G0000800 Dexi2A01G0024180 Dexi1A01G0003130 Dexi5B01G0003070 DexiUA01G0024010 Dexi9A01G0000880 Dexi6B01G0005310

Tetrahydrofolate (45):
Dexi1A01G0001680, Dexi1A01G0011800, Dexi1A01G0019480, Dexi1B01G0001600, Dexi1B01G0011230, Dexi1B01G0017540, Dexi1B01G0018110, Dexi2A01G0015240, Dexi2A01G0019130, Dexi2A01G0026100, Dexi2A01G0031250, Dexi2A01G0033360, Dexi2B01G0014240, Dexi2B01G0017920, Dexi2B01G0024700, Dexi2B01G0030150, Dexi2B01G0032160, Dexi3A01G0004040, Dexi3A01G0006800, Dexi3A01G0011570, Dexi3A01G0018890, Dexi3A01G0018900, Dexi3B01G0004050, Dexi3B01G0004060, Dexi3B01G0006790,
Dexi3B01G0011660, Dexi3B01G0019320, Dexi3B01G0019330, Dexi4A01G0022500, Dexi4B01G0021760, Dexi5A01G0000360, Dexi5B01G0000340, Dexi6A01G0021050, Dexi6B01G0020020, Dexi7A01G0016210, Dexi7B01G0016810, Dexi7B01G0022580, Dexi8A01G0010060, Dexi8B01G0009010, Dexi9A01G0003810, Dexi9A01G0019020, Dexi9A01G0049430, Dexi9B01G0003560, Dexi9B01G0018540, Dexi9B01G0048860

Biotin biosynthesis (6):
Dexi2B01G0011370, Dexi6A01G0009200, Dexi1B01G0004900, Dexi2A01G0012120, Dexi6B01G0007930, Dexi1A01G0005180

Pyridoxalphosphate biosynthesis (5):
Dexi1A01G0002780, Dexi1B01G0002800, Dexi3B01G0036300, Dexi5A01G0000010, Dexi5B01G0000010

Prenylquinone biosynthesis (42):
Dexi1A01G0006230, Dexi1A01G0024090, Dexi1B01G0005980, Dexi1B01G0023140, Dexi1B01G0031190, Dexi2A01G0031180, Dexi2B01G0030050, Dexi3A01G0015380, Dexi3A01G0028250, Dexi3A01G0035500, Dexi3B01G0015630, Dexi3B01G0029120, Dexi3B01G0037410, Dexi4A01G0003740, Dexi4A01G0012740, Dexi4A01G0020840, Dexi4B01G0003860, Dexi4B01G0012800, Dexi4B01G0012810, Dexi4B01G0020250, Dexi5A01G0014690, Dexi5B01G0014880, Dexi6A01G0006600, Dexi6A01G0009190, Dexi6A01G0015080,
Dexi6A01G0015110, Dexi6B01G0006080, Dexi6B01G0007920, Dexi6B01G0013390, Dexi7A01G0022770, Dexi7B01G0023480, Dexi8A01G0003150, Dexi8A01G0017260, Dexi8B01G0015450, Dexi9A01G0001410, Dexi9A01G0001730, Dexi9A01G0032990, Dexi9B01G0001320, Dexi9B01G0001640, Dexi9B01G0031780, DexiUA01G0012400, DexiUA01G0027610

NAD/NADP biosynthesis (27):
Dexi3B01G0029460, Dexi5B01G0038940, Dexi2B01G0009640, Dexi5A01G0039210, Dexi1B01G0018470, Dexi8B01G0015870, Dexi8B01G0015820, Dexi2A01G0010320, Dexi3A01G0025320, Dexi1A01G0031210, Dexi7A01G0006490, Dexi3B01G0025960, Dexi3A01G0028490, Dexi1B01G0003270, Dexi9A01G0001890, Dexi9B01G0001810, Dexi1A01G0003170, Dexi8A01G0005940, Dexi8B01G0005050, Dexi2B01G0024090, Dexi1B01G0030190, Dexi3A01G0025330, Dexi2B01G0014610, Dexi7B01G0007420, Dexi2A01G0025490,
Dexi2A01G0015600, Dexi1A01G0019770

MapMan bin: Coenzyme metabolism
Identifier: 7
Child terms with annotated genes: Coenzyme metabolism > molybdenum cofactor biosynthesis (20); Coenzyme metabolism > FMN/FAD biosynthesis (20); Coenzyme metabolism > iron-sulfur cluster assembly machinery (75); Coenzyme metabolism > tetrapyrrol biosynthesis (47); Coenzyme metabolism > chlorophyll metabolism (54); Coenzyme metabolism > phylloquinone biosynthesis (23); Coenzyme metabolism > lipoic acid biosynthesis (6); Coenzyme metabolism > thiamine pyrophosphate biosynthesis (18); Coenzyme metabolism > S-adenosyl methionine (SAM) cycle (6); Coenzyme metabolism > coenzyme A biosynthesis (23); Coenzyme metabolism > tetrahydrofolate metabolism (45); Coenzyme metabolism > biotin biosynthesis (6); Coenzyme metabolism > pyridoxalphosphate biosynthesis (5); Coenzyme metabolism > prenylquinone biosynthesis (42); Coenzyme metabolism > NAD/NADP biosynthesis (27)
